Amplification and propagation of coagulation cascade

Organism: Saccharomyces cerevisiae
Source: Reactome R-SCE-9769743

Inferred computationally, by protein orthology, from the curated human pathway; names of forms and residue numbers follow that pathway's proteins.

PMID: 30906986, 26513704, 30046749, 16673264, 12814644, 32682574, 30919939, 11434702, 14697207, 19691581, 29332224, 36098799

Parent pathway: Coagulation pathway

Steps:

Step 1. TMEM16F exposes PS, PE on platelets
Reaction: APLs [cytoplasmic side of plasma membrane] => APLs [external side of plasma membrane]
Enzyme or catalyst: ANO6:ANO6:Ca2+ [plasma membrane], phospholipid scramblase activity
Where:
  APLs = any of PE, PS
  PE = phosphatidylethanolamine zwitterion
  PS = 3-sn-phosphatidyl-L-serine
  ANO6:ANO6:Ca2+ = complex of 2 IST2(1-910), 2 Ca2+
PMID: 21107324, 37573365, 31015464, 26606969, 30622179, 37106071, 27810927, 36098799, 35978550, 12814644, 26481309, 30679690, 23748496, 30785399, 23530199, 31291589, 38492852, 23021219, 26417084

Genes (1): IST2